Organism: Agromyces ramosus. Proteins placed by automatic annotation (unreviewed entries).

Sub-pathway: glutathione from L-cysteine and L-glutamate
Step 2 of 2: glutathione synthase (EC 6.3.2.3). Genes: gshB (EV187_0801, A0A4Q7MNL5)
  gamma-L-glutamyl-L-cysteine + glycine + ATP = glutathione + ADP + phosphate + H(+) [RHEA:13557]

Pathway: glutathione biosynthesis (sulfur metabolism) in Agromyces ramosus.
